Solute transport > channels > VIC superfamily > voltage-gated calcium cation channel (TPC)
Dioscorea dumetorum, MapMan bin assignment (PLAZA 5.0)

Identifier: 24.3.2.1
Parent bin: Solute transport > channels > VIC superfamily

Genes assigned to this bin (1):
- DDU314G0172
